Organism: Zeimonas arvi. Proteins placed by automatic annotation (unreviewed entries).

Member: lipid IVA 3-deoxy-D-manno-octulosonic acid transferase (EC 2.4.99.12). Genes: FHP08_09725 (A0A5C8NYK5)
  lipid IVA (E. coli) + CMP-3-deoxy-beta-D-manno-octulosonate = alpha-Kdo-(2->6)-lipid IVA (E. coli) + CMP + H(+) [RHEA:28066]

Pathway: LPS core biosynthesis (bacterial outer membrane biogenesis) in Zeimonas arvi.
